Methylglyoxal degradation in Thalassovita taeanensis

Class: Secondary metabolite metabolism. Proteins placed by automatic annotation (unreviewed entries).

Sub-pathway: (R)-lactate from methylglyoxal
Step 2 of 2: hydroxyacylglutathione hydrolase (EC 3.1.2.6). Genes: gloB (SAMN04488092_11133, A0A1H9I435)
  an S-(2-hydroxyacyl)glutathione + H2O = a 2-hydroxy carboxylate + glutathione + H(+) [RHEA:21864]
